Organism: Prasinoderma coloniale
Source: MapMan bin assignment (PLAZA 5.0)

Genes assigned to this bin (1):
- PRCOL_00001905

MapMan bin: Protein translocation > nucleus > nucleocytoplasmic transport > cargo receptor activities > import karyopherin (IMB3)
Identifier: 23.5.1.2.4
Parent bin: Protein translocation > nucleus > nucleocytoplasmic transport > cargo receptor activities
